Glycerophospholipid metabolism in Mycobacterium engbaekii
Subsystem of 188915.3 (emmamglass/ProbioticsAndWomensHealth), a genome-scale metabolic model of Mycobacterium engbaekii. It holds 17 reactions and 17 genes.
The model file names no subsystems; reactions are grouped by the subsystem or pathway that their identifiers have in BiGG, VMH, KEGG or MetaCyc, so a group may be only a fragment of its pathway.
The model names genes by KEGG entries, such as aym:YM304_37040. These are probably homologs, not this organism's own genes.

1. L-2-Lysophosphatidylethanolamine aldehydohydrolase (rxn02450_c), EC 3.1.1.5
   L-1-Lysophosphatidylethanolamine + H2O <=> Glycerophosphoethanolamine + Carboxylic acid + H+  (cytosol)
   Genes: aym:YM304_37040

2. 1-Acyl-sn-glycero-3-phosphoethanolamine aldehydohydrolase (rxn06375_c), EC 3.1.1.5
   L-2-Lysophosphatidylethanolamine + H2O <=> Carboxylic acid + H+ + Glycerophosphoethanolamine  (cytosol)
   Genes: aym:YM304_37040

3. 2-Lysophosphatidylcholine Acylhydrolase (rxn15666_c), EC 3.1.1.5
   2-Lysolecithin + H2O <=> Carboxylic acid + H+ + Glycerophosphocholine  (cytosol)
   Genes: aym:YM304_37040

4. 2-Acyl-sn-glycero-3-phosphocholine acylhydrolase (rxn15365_c), EC 3.1.1.5
   3-Lysolecithin + H2O <=> Glycerophosphocholine + H+ + Fatty acid  (cytosol)
   Genes: aym:YM304_37040

5. Sn-Glycero-3-Phosphocholine Glycerophosphohydrolase (rxn33398_c), EC 3.1.4.2, 3.1.4.46
   H2O + Glycerophosphocholine => H+ + Glycerol-3-phosphate + Choline  (cytosol)
   Genes: mhib:MHIB_31320 or mhib:MHIB_34700 or dva:DAD186_20950

6. 1.1.1.8-RXN (rxn37873_c), EC 1.1.1.94
   NAD + Glycerol-3-phosphate <=> NADH + H+ + Glycerone-phosphate  (cytosol)
   Genes: mhib:MHIB_21170 or mhib:MHIB_00590

7. Glycerol-3-Phosphate Dehydrogenase (Nad(P)+)-(Nadp) (rxn31786_c), EC 1.1.1.94
   NADP + Glycerol-3-phosphate <=> NADPH + H+ + Glycerone-phosphate  (cytosol)
   Genes: mhib:MHIB_21170 or mhib:MHIB_00590

8. RXN-6841 (rxn28327_c), EC 1.1.5.3, 1.1.99.5
   FAD + Glycerol-3-phosphate <=> Glycerone-phosphate + FADH2  (cytosol)
   Genes: mhib:MHIB_10810 or mhib:MHIB_25430

9. CDPdiacylglycerol:sn-glycerol-3-phosphate 3-phosphatidyltransferase (rxn06045_c), EC 2.7.8.5
   Glycerol-3-phosphate + CDP-diacylglycerol <=> Phosphatidylglycerophosphate + CMP + H+  (cytosol)
   Genes: mhib:MHIB_18500 or mhib:MHIB_19410

10. Phosphatidylcholine phosphatidohydrolase (rxn05963_c), EC 3.1.4.4
   Lecithin + H2O <=> H+ + Choline + 1,2-diacyl-sn-glycerol 3-phosphate  (cytosol)
   Genes: eba:ebA6946

11. Phosphatidylethanolamine phosphatidohydrolase (rxn06086_c), EC 3.1.4.4
   Phosphatidylethanolamine + H2O <=> H+ + Aminoethanol + 1,2-diacyl-sn-glycerol 3-phosphate  (cytosol)
   Genes: eba:ebA6946

12. CTP:phosphatidate cytidyltransferase (rxn06043_c), EC 2.7.7.41
   CTP + 1,2-diacyl-sn-glycerol 3-phosphate <=> PPi + CDP-diacylglycerol  (cytosol)
   Genes: mhib:MHIB_20390

13. Cdp-Diacylglycerol:Phosphatidylglycerol 3-Phosphatidyltransferase (rxn06081_c), EC 2.7.8.-
   CDP-diacylglycerol + Phosphatidylglycerol <=> Cardiolipin + CMP + H+  (cytosol)
   Genes: mhib:MHIB_13930

14. cardiolipin synthase (rxn07267_c), EC 2.7.8.-
   2 Phosphatidylglycerol <=> Cardiolipin + Glycerol  (cytosol)
   Genes: mfo:Metfor_2693 or xph:XppCFBP6546_13635

15. Glycerophosphodiester phosphodiesterase (Glycerophosphoethanolamine) (rxn29959_c), EC 3.1.4.2, 3.1.4.46
   H2O + Glycerophosphoethanolamine => H+ + Glycerol-3-phosphate + Aminoethanol  (cytosol)
   Genes: mhib:MHIB_31320 or mhib:MHIB_34700 or dva:DAD186_20950

16. S-adenosylmethionine:diacylglycerylhomoserine N-methyltransferase (diacylglyceryl-N,N,N-trimethylhomoserine-forming) (rxn15943_c)
   DGHS + 3 S-Adenosyl-L-methionine <=> DGTS + 3 S-Adenosyl-homocysteine + 3 H+  (cytosol)
   Genes: brd:JL11_10790

17. Phsophatidyl-L-serine carboxy-lyase (rxn06090_c), EC 4.1.1.65
   ps_BS + H+ <=> CO2 + Phosphatidylethanolamine  (cytosol)
   Genes: mhib:MHIB_39450